Biosynthesis of unsaturated fatty acids - Edwardsiella piscicida EIB202
KEGG pathway etr01040
Organism: Edwardsiella piscicida EIB202 (Prokaryotes > Bacteria > Enterobacteria > Edwardsiella)
Derived from the reference map by orthology, which does not show that the pathway is active here.
Class: Metabolism > Lipid metabolism

## Reactions
* Palmitoyl-CoA => Hexadecanoic acid. Palmitoyl-CoA + H2O <=> CoA + Hexadecanoic acid (R01274, EC 3.1.2.2, 3.1.2.20, 3.1.2.-). Catalysed by acyl-CoA thioesterase I: ETAE_2704; acyl-CoA thioesterase II: tesB (ETAE_1005); acyl-CoA thioesterase: ETAE_1523.
